One subsystem of EMBL GEMs Streptomyces lydicus 103, a genome-scale metabolic model of Streptomyces lydicus 103: 6 reactions and 6 genes.
The model file names no subsystems; reactions are grouped by the subsystem or pathway that their identifiers have in BiGG, VMH, KEGG or MetaCyc, so a group may be only a fragment of its pathway.

reaction | equation | compartment | EC | gene rule | PMID
Lysine oxygenase | L-Lysine + O2 → CO2 + H+ + H2O + 5-Aminopentanamide | cytosol | 1.13.12.2 | WP_069568886.1 | -
APENTAMAH | H2O + 5-Aminopentanamide → 5-Aminopentanoate + Ammonia | cytosol | 3.5.1.30 | WP_069573634.1 | -
5-aminopentanoate:2-oxoglutarate aminotransferase | 2-Oxoglutarate + 5-Aminopentanoate ⇌ L-Glutamate + 5-Oxopentanoate | cytosol | 2.6.1.48 | WP_069566918.1 | -
Glutarate-semialdehyde:NAD+ oxidoreductase | H2O + NAD+ + 5-Oxopentanoate → 2 H+ + NADH + Glutarate | cytosol | 1.2.1.20 | BXT88_RS28000 [WP_033267390_1] or WP_069571635.1 | -
Glutaryl-CoA synthetase | ATP + CoA + Glutarate → ADP + Phosphate + Glutaryl-CoA | cytosol | 6.2.1.6 | - | -
Glutaryl-CoA dehydrogenase (citosol) | FAD + H+ + Glutaryl-CoA → Crotonoyl-CoA + CO2 + FADH2 | cytosol | 1.3.99.7 | WP_069568566.1 | -

Subsystem: Lysine metabolism